L-proline degradation into L-glutamate in Mesorhizobium hungaricum

Class: Amino-acid degradation. Proteins placed by automatic annotation (unreviewed entries).

Sub-pathway: L-glutamate from L-proline
Step 2 of 2: L-glutamate gamma-semialdehyde dehydrogenase (EC 1.2.1.88); proline dehydrogenase (EC 1.5.5.2). Genes: QV13_15695 (A0A1C2DP94)
  L-glutamate 5-semialdehyde + NAD(+) + H2O = L-glutamate + NADH + 2 H(+) [RHEA:30235]
  L-proline + a quinone = (S)-1-pyrroline-5-carboxylate + a quinol + H(+) [RHEA:23784]
